Glycogen biosynthesis in Sphingomonas aracearum

Class: Glycan biosynthesis. Proteins placed by automatic annotation (unreviewed entries).

Other members. Genes: glgB (DVW87_14330, A0A369VQU5)
